EMBL GEMs Virgibacillus alimentarius J18T, a genome-scale metabolic model of Virgibacillus alimentarius J18T: subsystems with one or two reactions
The model file names no subsystems; reactions are grouped by the subsystem or pathway that their identifiers have in BiGG, VMH, KEGG or MetaCyc, so a group may be only a fragment of its pathway.

Glycolysis
- ATP + 2 H+ + 2-Dehydro-D-gluconate -> ADP + 6-Phospho-2-dehydro-D-gluconate in the cytosol. Dehydrogluconokinase (EC 2.7.1.13), no gene assigned.
- Nicotinamide adenine dinucleotide phosphate - reduced + 6-Phospho-2-dehydro-D-gluconate <-> 6-Phospho-D-gluconate + 2 H+ + Nicotinamide adenine dinucleotide phosphate in the cytosol. Phosphogluconate 2 dehydrogenase (EC 1.1.1.43), encoded by WP_029271171.1.

Ubiquinone and other terpenoid-quinone biosynthesis
- 2-Oxoglutarate + H+ + Isochorismate -> 2-Succinyl-6-hydroxy-2,4-cyclohexadiene-1-carboxylate + CO2 + Pyruvate in the cytosol. 2 succinyl 6 hydroxy 2 4 cyclohexadiene 1 carboxylate synthase (EC 2.2.1.9, 2.5.1.64, 4.1.1.71), encoded by WP_029269890.1.

Benzoate degradation
- Coenzyme A + 3-Oxoadipyl-CoA -> Acetyl-CoA + Succinyl-CoA in the cytosol. 3-oxoadipyl-CoA thiolase (EC 2.3.1.174), encoded by WP_029266154.1 or WP_029267229.1.

Urea cycle and metabolism of amino groups
- 4-Aminobutanal + H2O + Nicotinamide adenine dinucleotide phosphate -> 4-Aminobutanoate + 2 H+ + Nicotinamide adenine dinucleotide phosphate - reduced in the cytosol. 4-Aminobutyraldehyde:NAD+ oxidoreductase (EC 1.2.1.3), encoded by WP_029266268.1.

Propanoate metabolism
- ATP + Coenzyme A + Propionate (n-C3:0) -> AMP + Propanoyl-CoA + Diphosphate in the cytosol. Acetyl-CoA synthase (propionate) (EC 6.2.1.17), encoded by WP_029268729.1.
- ATP + Bicarbonate + Propanoyl-CoA -> ADP + H+ + (S)-Methylmalonyl-CoA + Phosphate in the cytosol. Propionyl-CoA carboxylase (EC 6.4.1.3), encoded by WP_029266187.1.

Alternate Carbon, Butanediol Metabolism
- Coenzyme A + Nicotinamide adenine dinucleotide + R Acetoin -> Acetaldehyde + Acetyl-CoA + H+ + Nicotinamide adenine dinucleotide - reduced in the cytosol. Acetoin dehydrogenase, encoded by WP_029270851.1 and WP_029270853.1 and WP_029270855.1.

Pyruvate Met
- Acetyl phosphate + H2O -> Acetate + H+ + Phosphate in the cytosol. Acylphosphatase (2) (EC 3.6.1.7), encoded by WP_029271180.1.

Nucleotides
- DAMP + DATP <-> 2 DADP in the cytosol. Adenylate kinase (d form), encoded by WP_029267382.1.
- ATP + H+ + Sulfate -> Adenosine 5'-phosphosulfate + Diphosphate in the cytosol. Sulfate adenylyltransferase (EC 2.7.7.4), encoded by WP_029266379.1.

Coenzymes and prosthetic groups
- 5-amino-1-(5-phospho-D-ribosyl)imidazole + H2O -> 4-Amino-5-hydroxymethyl-2-methylpyrimidine + Glycolaldehyde + 0.5 O2 + Phosphate in the cytosol. 4 amino 5 hydroxymethyl 2 methylpyrimidine synthetase, encoded by WP_029268163.1.
- Dethiobiotin + 2 Sulfur -> Biotin + H+ + Hydrogen sulfide in the cytosol. Biotin synthase (EC 2.8.1.6), encoded by WP_029267406.1.

Stickland Reaction
- 2-Oxoglutarate + D-Alanine <-> D-Glutamate + Pyruvate in the cytosol. D-alanine transaminase (EC 2.6.1.21), encoded by WP_029270099.1.

Redox Metabolism
- Formaldehyde + H2O + Nicotinamide adenine dinucleotide -> Formate + 2 H+ + Nicotinamide adenine dinucleotide - reduced in the cytosol. Aldehyde dehydrogenase  formaldehyde  NAD (EC 1.2.1.46), encoded by WP_029266176.1.

ATP-driven transport
- ATP [cytosol] + H2O [cytosol] + L-Arginine [extracellular space] -> ADP [cytosol] + L-Arginine [cytosol] + H+ [cytosol] + Phosphate [cytosol]. L-arginine transport via ABC system (EC 3.6.3.21), encoded by WP_029269620.1 and WP_029269624.1 and WP_029271155.1.

Aromatic Compound degradation
- Nicotinamide adenine dinucleotide + Benzyl alcohol <-> H+ + Nicotinamide adenine dinucleotide - reduced + Benzaldehyde in the cytosol. Benzyl alcohol dehydrogenase (EC 1.1.1.90), encoded by WP_038221269.1.
- H2O + Nicotinamide adenine dinucleotide + Benzaldehyde -> 2 H+ + Nicotinamide adenine dinucleotide - reduced + Benzoate in the cytosol. Benzaldehyde dehydrogenase (EC 1.2.1.29), no gene assigned.

Aromatic Compounds Degradation, Toluene Pathway
- O2 + Catechol -> 2-Hydroxymuconate semialdehyde in the cytosol. Catechol 2 3 dioxygenase (EC 1.13.11.2), encoded by WP_029266701.1.
- H2O + 2-Hydroxymuconate semialdehyde -> Formate + 2 H+ + 2-Oxopent-4-enoate in the cytosol. 2 hydroxymuconic semi aldehyde (EC 3.7.1.9), no gene assigned.

Other Amino Acid Metabolism
- Choline + Nicotinamide adenine dinucleotide -> Betaine aldehyde + H+ + Nicotinamide adenine dinucleotide - reduced in the cytosol. Choline dehydrogenase (EC 1.1.1.1), encoded by WP_029271099.1.
- D-Alanine + H2O + O2 -> Hydrogen peroxide + Ammonium + Pyruvate in the cytosol. D amino acid oxidase (EC 1.4.3.3), encoded by WP_029270472.1.

Other function
- Choline + Flavin adenine dinucleotide oxidized -> Betaine aldehyde + Flavin adenine dinucleotide reduced in the cytosol. Choline dehydrogenase  FAD dependent (EC 1.1.99.1), encoded by WP_029269348.1.

Alternate Carbon and Nitrogen source, Amines and Polyamines Metabolism
- H2O + Choline sulfate -> Choline + H+ + Sulfate in the cytosol. CHOLINE-SULFATASE-RXN (EC 3.1.6.6), encoded by WP_029269089.1.

Folate biosynthesis
- Dihydroneopterin -> Glycolaldehyde + 2 Amino 4 hydroxy 6 hydroxymethyl 7 8 dihydropteridine in the cytosol. Dihydroneopterin aldolase, encoded by WP_029268311.1.
- 4-Aminobenzoate + 2 Amino 4 hydroxy 6 hydroxymethyl 7 8 dihydropteridine -> Dihydropteroate + H2O in the cytosol. Dihydropteroate synthase, encoded by WP_029268310.1.

UTP/CTP de novo Synthesis
- (S)-Dihydroorotate + Menaquinone 6 <-> Orotate + Menaquinol 6 in the cytosol. DHORD3 (EC 1.3.3.1), no gene assigned.

Riboflavin metabolism
- GTP + 3 H2O -> Formate + 2 H+ + Diphosphate + 2 5 Diamino 6 hydroxy 4 5 phosphoribosylamino pyrimidine in the cytosol. GTP cyclohydrolase II, encoded by WP_029268039.1.
- H+ + H2O + 2 5 Diamino 6 hydroxy 4 5 phosphoribosylamino pyrimidine -> 5-Amino-6-(5'-phosphoribosylamino)uracil + Ammonium in the cytosol. Diaminohydroxyphosphoribosylaminopyrimidine deaminase, no gene assigned.

Polyprenyl Metabolism
- Farnesyl diphosphate + 7 Isopentenyl diphosphate -> 7 Diphosphate + All trans Decaprenyl diphosphate in the cytosol. Decaprenyl synthase (EC 2.5.1.91), no gene assigned.
- Isopentenyl diphosphate + All trans Decaprenyl diphosphate -> Diphosphate + Undecaprenyl diphosphate in the cytosol. Undecaprenyl-diphosphate synthase, encoded by WP_029266527.1.

Fatty Acid Metabolism
- 3 H+ + Hexadecanoate (n-C16:0) + Malonyl-CoA + 2 Nicotinamide adenine dinucleotide phosphate - reduced -> CO2 + Coenzyme A + H2O + 2 Nicotinamide adenine dinucleotide phosphate + Octadecanoate (n-C18:0) in the cytosol. Fatty acid synthase  n C180 (EC 2.3.1.85), no gene assigned.
- 4 H+ + Hexadecanoate (n-C16:0) + Malonyl-CoA + 3 Nicotinamide adenine dinucleotide phosphate - reduced + O2 -> CO2 + Coenzyme A + 3 H2O + 3 Nicotinamide adenine dinucleotide phosphate + Octadecenoate (n-C18:1) in the cytosol. Fatty acid synthase  n C181, no gene assigned.

Energy Metabolism
- 2 Fe3+ [extracellular space] + Ubiquinol [cytosol] -> 2 Fe2+ [extracellular space] + 2 H+ [extracellular space] + Ubiquinone [cytosol]. Quinon:iron(III) oxidoreductase, no gene assigned.

One carbon pool by folate
- 5,6,7,8-Tetrahydrofolate + S Aminomethyldihydrolipoylprotein -> 5,10-Methylenetetrahydrofolate + Ammonium + Dihydrolipolprotein in the cytosol. Glycine cleavage complex (EC 2.1.2.10), encoded by WP_029266863.1.

Central Metabolism
- H+ + Nicotinamide adenine dinucleotide phosphate - reduced + Succinic semialdehyde <-> Gamma-hydroxybutyrate + Nicotinamide adenine dinucleotide phosphate in the cytosol. Gamma-hydroxybutyrate dehydrogenase (NADPH) (EC 1.1.1.-, 1.1.1.), encoded by WP_029266440.1.
- Myo-Inositol + Nicotinamide adenine dinucleotide -> H+ + Nicotinamide adenine dinucleotide - reduced + 2-Inosose in the cytosol. Inositol 2-dehydrogenase (EC 1.1.1.18), encoded by WP_051681416.1.

Galactose metabolism
- H2O + Tryptophanyl-beta-D-glucuronide -> D-Glucuronate + H+ + L-Tryptophan in the cytosol. Beta-glucuronidase (tryptophanyl), no gene assigned.
- L-Tryptophan + UDP-D-glucuronate <-> UDP + Tryptophanyl-beta-D-glucuronide in the cytosol. Glucuronosyltransferase (tryptophanyl), no gene assigned.

Calvin cycle/Pentose phosphate pathway
- (R)-S-Lactoylglutathione <-> Reduced glutathione + Methylglyoxal in the cytosol. Glyoxalase I; Ni-dependent (EC 4.4.1.5), no gene assigned.

Tyrosine metabolism
- 2-Hydroxyhepta-2-4-dienedioate <-> 2-Oxohept-3-ene-1,7-dioate in the cytosol. 2-hydroxyhepta-2,4-diene-1,7-dioate isomerase, encoded by WP_029266693.1 or WP_029266695.1 or WP_029270930.1.

Terpenoid backbone biosynthesis
- Hydroxymethylglutaryl CoA -> Acetoacetate + Acetyl-CoA in the cytosol. Hydroxymethylglutaryl-CoA lyase (EC 4.1.3.4), encoded by WP_029267530.1.

Channel-type facilitator
- Potassium [cytosol] + H+ [extracellular space] -> H+ [cytosol] + Potassium [extracellular space]. Potassium transport out via proton antiport, encoded by WP_029269808.1 or WP_029269810.1 or WP_029270200.1 or WP_029270202.1 or WP_029270374.1 or WP_038221251.1.

Inositol phosphate metabolism
- D-Glucose 6-phosphate -> 1D-myo-Inositol 1-phosphate in the cytosol. Myo Inositol 1 phosphate synthase (EC 5.5.1.4), no gene assigned.

1 2 Propanediol Catabolism
- Coenzyme A + Nicotinamide adenine dinucleotide + Propanal <-> H+ + Nicotinamide adenine dinucleotide - reduced + Propanoyl-CoA in the cytosol. Methylmalonate-semialdehyde dehydrogenase (propanol) (EC 1.2.1.87), encoded by WP_029266397.1.

Inositol Metabolism
- Coenzyme A + Malonate semialdehyde + Nicotinamide adenine dinucleotide -> Acetyl-CoA + CO2 + Nicotinamide adenine dinucleotide - reduced in the cytosol. Methylmalonate-semialdehyde dehydrogenase (malonic semialdehyde) (EC 1.2.1.27), encoded by WP_029266397.1.

Nicotinate and nicotinamide metabolism
- H+ + Nicotinate + 5-Phospho-alpha-D-ribose 1-diphosphate -> Nicotinate D-ribonucleotide + Diphosphate in the cytosol. NAPRTase (EC 2.4.2.11), encoded by WP_029267173.1.

Other
- H+ + Ammonia <-> Ammonium in the cytosol. Ammomnium proton dissociation, spontaneous (no gene).

Biomass and maintenance functions
- ATP + H2O -> ADP + H+ + Phosphate in the cytosol. Nucleoside-triphosphatase (ATP) (EC 3.6.4.9), encoded by WP_029266813.1 or WP_029268305.1 or WP_029268910.1.
- ATP + H2O -> ADP + H+ + Phosphate in the cytosol. ATP maintenance requirement (EC 3.6.1.15, 3.6.1.3, 3.6.1.5), spontaneous (no gene).

Gluconeogenesis
- H+ + Pyruvate + Lipoamide -> CO2 + S-Acetyldihydrolipoamide in the cytosol. Pyruvate dehydrogenase (lipoamide) (EC 1.2.4.1), no gene assigned.
- Coenzyme A + S-Acetyldihydrolipoamide <-> Acetyl-CoA + Dihydrolipoamide in the cytosol. Pyruvate dehydrogenase (dihydrolipoamide) reversible (EC 2.3.1.12), no gene assigned.

Vitamins and Cofactor Biosynthesis
- D-4'-Phosphopantothenate + CTP + L-Cysteine -> N-((R)-4-Phosphopantothenoyl)-L-cysteine + CDP + H+ + Phosphate in the cytosol. Phosphopantothenate-cysteine ligase (EC 6.3.2.5), encoded by WP_029271145.1.

Alanine, aspartate and glutamate metabolism
- Pyruvate + L-Serine <-> L-Alanine + Hydroxypyruvate in the cytosol. Serine-pyruvate aminotransferase (EC 2.6.1.51), encoded by WP_029265910.1.

Oxidoreduction of electron transfer metabolites
- H+ + Nicotinamide adenine dinucleotide phosphate - reduced + Succinyl-CoA <-> Coenzyme A + Nicotinamide adenine dinucleotide phosphate + Succinic semialdehyde in the cytosol. Succinyl-coA reductase (NADPH) (EC 1.2.1.76), encoded by WP_029270091.1.

SUCC transport
- ATP [cytosol] + H2O [cytosol] + Succinate [extracellular space] -> ADP [cytosol] + H+ [cytosol] + Phosphate [cytosol] + Succinate [cytosol]. Succinate transport via ABC system, encoded by WP_029268889.1.

Cofactor and Prosthetic Group Metabolism
- Hydrogen peroxide + Reduced thioredoxin -> 2 H2O + Oxidized thioredoxin in the cytosol. Hydrogen peroxide reductase (thioredoxin) (EC 1.11.1.16), encoded by (WP_029268324.1 and WP_029269571.1) or (WP_029268542.1 and WP_029271064.1) or (WP_029269571.1 and WP_029271064.1).

Thiamine metabolism
- H2O + Thiamin -> 4-Amino-5-hydroxymethyl-2-methylpyrimidine + 4-Methyl-5-(2-hydroxyethyl)-thiazole + H+ in the cytosol. Thiaminase (EC 3.5.99.2), encoded by WP_029268727.1.

Tryptophan metabolism
- 2-Oxoglutarate + L-Tryptophan <-> L-Glutamate + Indolepyruvate in the cytosol. Tryptophan transaminase (EC 2.6.1.27), encoded by WP_029268701.1.

Aminosugar metabolism
- H2O + UDP-N-acetyl-D-glucosamine -> N-Acetyl-D-mannosamine + H+ + UDP in the cytosol. UDP-N-acetyl-D-glucosamine 2-epimerase (Hydrolysis) (EC 5.1.3.7), encoded by WP_029268127.1.